Peptidoglycan biosynthesis in Alteribacillus iranensis

Class: Cell wall biogenesis. Proteins placed by automatic annotation (unreviewed entries).

Member: D-alanine--D-alanine ligase (EC 6.3.2.4). Genes: ddl (SAMN05192532_104322, A0A1I2DTL0)
  2 D-alanine + ATP = D-alanyl-D-alanine + ADP + phosphate + H(+) [RHEA:11224]
Member: UDP-N-acetylmuramate dehydrogenase (EC 1.3.1.98). Genes: murB (SAMN05192532_101751, A0A1I2AA99)
  UDP-N-acetyl-alpha-D-muramate + NADP(+) = UDP-N-acetyl-3-O-(1-carboxyvinyl)-alpha-D-glucosamine + NADPH + H(+) [RHEA:12248]
Member: glutamate racemase (EC 5.1.1.3). Genes: murI (SAMN05192532_10382, A0A1I2CMM7)
  L-glutamate = D-glutamate [RHEA:12813]
Member: UDP-N-acetylmuramoyl-L-alanine--D-glutamate ligase (EC 6.3.2.9). Genes: murD (SAMN05192532_101754, A0A1I2AAP7)
  UDP-N-acetyl-alpha-D-muramoyl-L-alanine + D-glutamate + ATP = UDP-N-acetyl-alpha-D-muramoyl-L-alanyl-D-glutamate + ADP + phosphate + H(+) [RHEA:16429]
Member: UDP-N-acetylglucosamine 1-carboxyvinyltransferase (EC 2.5.1.7). Genes: murA (SAMN05192532_102580, A0A1I2BY71), murA (SAMN05192532_102617, A0A1I2C0B1)
  phosphoenolpyruvate + UDP-N-acetyl-alpha-D-glucosamine = UDP-N-acetyl-3-O-(1-carboxyvinyl)-alpha-D-glucosamine + phosphate [RHEA:18681]
Member: UDP-N-acetylmuramate--L-alanine ligase (EC 6.3.2.8). Genes: murC (SAMN05192532_1133, A0A1I2FJP6)
  UDP-N-acetyl-alpha-D-muramate + L-alanine + ATP = UDP-N-acetyl-alpha-D-muramoyl-L-alanine + ADP + phosphate + H(+) [RHEA:23372]
Member: UDP-N-acetylmuramoyl-L-alanyl-D-glutamate--2,6-diaminopimelate ligase (EC 6.3.2.13). Genes: murE (SAMN05192532_101756, A0A1I2ABR3)
  UDP-N-acetyl-alpha-D-muramoyl-L-alanyl-D-glutamate + meso-2,6-diaminopimelate + ATP = UDP-N-acetyl-alpha-D-muramoyl-L-alanyl-gamma-D-glutamyl-meso-2,6-diaminopimelate + ADP + phosphate + H(+) [RHEA:23676]
Member: phospho-N-acetylmuramoyl-pentapeptide-transferase (EC 2.7.8.13). Genes: mraY (SAMN05192532_101755, A0A1I2AAS8)
  UDP-N-acetyl-alpha-D-muramoyl-L-alanyl-gamma-D-glutamyl-meso-2,6-diaminopimeloyl-D-alanyl-D-alanine + di-trans,octa-cis-undecaprenyl phosphate = di-trans,octa-cis-undecaprenyl diphospho-N-acetyl-alpha-D-muramoyl-L-alanyl-D-glutamyl-meso-2,6-diaminopimeloyl-D-alanyl-D-alanine + UMP [RHEA:28386]
Member: undecaprenyldiphospho-muramoylpentapeptide beta-N-acetylglucosaminyltransferase (EC 2.4.1.227). Genes: murG (SAMN05192532_101752, A0A1I2AAY2)
  di-trans,octa-cis-undecaprenyl diphospho-N-acetyl-alpha-D-muramoyl-L-alanyl-D-glutamyl-meso-2,6-diaminopimeloyl-D-alanyl-D-alanine + UDP-N-acetyl-alpha-D-glucosamine = di-trans,octa-cis-undecaprenyl diphospho-[N-acetyl-alpha-D-glucosaminyl-(1->4)]-N-acetyl-alpha-D-muramoyl-L-alanyl-D-glutamyl-meso-2,6-diaminopimeloyl-D-alanyl-D-alanine + UDP + H(+) [RHEA:31227]
Other members. Genes: SAMN05192532_101184 (A0A1I1ZEP2), SAMN05192532_101275 (A0A1I1ZIV7), SAMN05192532_101299 (A0A1I1ZKB7), SAMN05192532_101758 (A0A1I2AAR2), SAMN05192532_101757 (A0A1I2AAX2), SAMN05192532_102736 (A0A1I2C608), murJ (SAMN05192532_10611, A0A1I2EJC7)
